Protein biosynthesis > ribosome biogenesis > large ribosomal subunit (LSU) > LSU proteome > component RPL13
Triticum dicoccoides, MapMan bin assignment (PLAZA 5.0)

Identifier: 17.1.2.1.13
Parent bin: Protein biosynthesis > ribosome biogenesis > large ribosomal subunit (LSU) > LSU proteome

Genes assigned to this bin (3):
- LOC119319635 (60S ribosomal protein L13-1-like)
- LOC119329133 (60S ribosomal protein L13-1-like)
- LOC119335276 (60S ribosomal protein L13-1-like)
